Organism: Polynucleobacter cosmopolitanus. Proteins placed by automatic annotation (unreviewed entries).

Sub-pathway: phosphatidylethanolamine from CDP-diacylglycerol
Step 2 of 2: phosphatidylserine decarboxylase (EC 4.1.1.65). Genes: psd (AOC33_07510, A0A229FU01)
  a 1,2-diacyl-sn-glycero-3-phospho-L-serine + H(+) = a 1,2-diacyl-sn-glycero-3-phosphoethanolamine + CO2 [RHEA:20828]

Pathway: phosphatidylethanolamine biosynthesis (phospholipid metabolism) in Polynucleobacter cosmopolitanus.
